Clusters of the STRING functional association network
Organism: Pneumocystis jirovecii RU7

Mixed, incl. Positive regulation of telomerase activity, and Regulation of alternative mRNA splicing, via spliceosome: T551_03298, T551_02135, T551_01476, T551_01150, T551_00679, T551_00306
Mixed, incl. Noc1p-Noc2p complex, and Small-subunit processome assembly: T551_01479, T551_01143, T551_00799, T551_00372, T551_05051, T551_00549
Preribosome, small subunit precursor, and Methyltransferase type 11: T551_03266, T551_03177, T551_02962, T551_02200, T551_01898, T551_01480, T551_01281, T551_01425, T551_00440, T551_00579
Preribosome, small subunit precursor, and mTORC1-mediated signalling: T551_03177, T551_02962, T551_01898, T551_01281, T551_00579
Mixed, incl. NUC153 domain, and Small-subunit processome assembly: T551_03261, T551_03223, T551_02153, T551_01370, T551_00919, T551_00422, T551_00589, T551_00180
Mixed, incl. Dual specificity phosphatase, catalytic domain, and Circularly permuted (CP)-type guanine nucleotide-binding (G) domain: T551_03267, T551_02990, T551_01578, T551_01098, T551_00588
Telomere Extension By Telomerase: T551_03317, T551_03159, T551_02928, T551_02388, T551_01729, T551_00012
tRNA methylation, and tRNA-dihydrouridine synthase, conserved site: T551_03652, T551_03451, T551_03339, T551_03193, T551_03247, T551_02952, T551_02987, T551_03074, TRM82, T551_02878, T551_01744, T551_01848, T551_01153, TRM8, T551_00430, T551_00042
tRNA methylation: T551_03652, T551_03451, T551_03193, T551_03074, TRM82, T551_01744, T551_01848, T551_01153, TRM8, T551_00430, T551_00042
tRNA methyltransferase complex: T551_03074, TRM82, T551_01848, TRM8, T551_00430
Mixed, incl. Rvs161p-Rvs167p complex, and RhoGEF domain: T551_03660, T551_03526, T551_02654, T551_02655, T551_02394, T551_00718
Mixed, incl. Histone-binding protein RBBP4, N-terminal, and Programmed cell death protein 2, C-terminal: T551_02996, T551_02269, T551_01870, T551_01785, T551_01318, T551_00107
Mixed, incl. Enzyme-directed rRNA pseudouridine synthesis, and FtsJ-like methyltransferase: T551_02683, T551_02333, T551_02074, T551_01890, T551_01034, T551_00780
Eukaryotic translation initiation factor 2B complex: T551_03432, T551_03114, T551_01882, T551_01581, T551_00744
Mitochondrial RNA 3-end processing, and Ski complex: T551_03450, T551_01273, T551_00622, T551_00413, T551_00037
Mixed, incl. Insertion of tail-anchored proteins into the endoplasmic reticulum membrane, and Rix1 complex: T551_03739, T551_03467, T551_03166, T551_03073, T551_03097, T551_03103, T551_02803, T551_02916, T551_02738, T551_02542, T551_02512, GET3, T551_02234, T551_01676, T551_01791, T551_01821, T551_01538, T551_01561, T551_01386, T551_01037, T551_01129, T551_00883, T551_00897, T551_00908, T551_00899, T551_00326, T551_00353, T551_00416, T551_00553, T551_00057, T551_00140
Mixed, incl. Rix1 complex, and deSUMOylase activity: T551_03739, T551_03467, T551_03073, T551_02803, T551_02916, T551_02738, T551_02542, T551_02512, T551_02234, T551_01676, T551_01791, T551_01821, T551_01538, T551_01561, T551_01386, T551_01037, T551_01129, T551_00883, T551_00908, T551_00326, T551_00353, T551_00416, T551_00057, T551_00140
Mixed, incl. Rix1 complex, and deSUMOylase activity: T551_03739, T551_02803, T551_02916, T551_02738, T551_02542, T551_02512, T551_02234, T551_01561, T551_01386, T551_01129, T551_00908, T551_00326, T551_00353, T551_00416, T551_00057, T551_00140
Mixed, incl. Rix1 complex, and Cleavage in ITS2 between 5.8S rRNA and LSU-rRNA of tricistronic rRNA transcript (SSU-rRNA, 5.8S rRNA, LSU-rRNA): T551_03739, T551_02803, T551_02916, T551_02738, T551_02542, T551_02512, T551_01386, T551_01129, T551_00353, T551_00416, T551_00057
Rix1 complex, and Cleavage in ITS2 between 5.8S rRNA and LSU-rRNA of tricistronic rRNA transcript (SSU-rRNA, 5.8S rRNA, LSU-rRNA): T551_02916, T551_02738, T551_02512, T551_01129, T551_00353, T551_00057
Mixed, incl. CENP-A containing nucleosome, and CUE domain: T551_03467, T551_01676, T551_01821, T551_01538, T551_01037, T551_00883
Mixed, incl. MTOR signalling, and TOR signaling: T551_03460, T551_03162, T551_03175, T551_02969, T551_02982, T551_02984, T551_03099, T551_02870, T551_02907, T551_02652, T551_02657, T551_02694, T551_02529, T551_02593, T551_02311, T551_02395, T551_02061, T551_02221, T551_02242, T551_01886, T551_02012, MED4, T551_01652, T551_01328, T551_01421, T551_01000, T551_01035, T551_01082, T551_01120, T551_00659, T551_00705, T551_00740, T551_00735, T551_00885, T551_00410, T551_00024, T551_00120, T551_00167, T551_00201, T551_00202
TRC complex, and GET complex: T551_03166, T551_03097, T551_03103, GET3, T551_00897, T551_00899
Mixed, incl. TOR signaling, and Amino acid transporter, transmembrane domain: T551_03460, T551_03175, T551_02969, T551_03099, T551_02870, T551_02907, T551_02694, T551_02221, T551_02242, T551_01652, T551_01328, T551_01421, T551_01000, T551_01035, T551_01082, T551_01120, T551_00659, T551_00705, T551_00740, T551_00735, T551_00885, T551_00410, T551_00024, T551_00120
Mixed, incl. MTOR signalling, and Amino acid transporter, transmembrane domain: T551_03460, T551_02969, T551_03099, T551_02694, T551_02221, T551_01652, T551_01421, T551_01000, T551_01035, T551_01082, T551_01120, T551_00659, T551_00705, T551_00735, T551_00885, T551_00410, T551_00024, T551_00120
tRNA aminoacylation, and Hypusine synthesis from eIF5A-lysine: T551_03500, T551_03315, T551_03354, ALA1, T551_03137, T551_03248, T551_02967, T551_02799, T551_02818, T551_02912, T551_02927, T551_02936, T551_02661, T551_02737, T551_02481, T551_02511, T551_02555, T551_02547, GUF1, T551_02297, T551_02365, T551_02106, LIA1, T551_01894, T551_01990, T551_01694, T551_01732, T551_01781, T551_01839, T551_01490, T551_01529, T551_01200, T551_01397, T551_01388, T551_01426, T551_00956, T551_00996, T551_01063, T551_01112, T551_01156, T551_01142, T551_00634, T551_00844, T551_00329, T551_00380, T551_00469, T551_00041, T551_00104, T551_00165, T551_00241
tRNA aminoacylation: T551_03500, T551_03315, T551_03354, ALA1, T551_03137, T551_03248, T551_02967, T551_02799, T551_02818, T551_02912, T551_02927, T551_02936, T551_02661, T551_02737, T551_02481, T551_02511, T551_02555, T551_02547, T551_02297, T551_02365, T551_02106, T551_01894, T551_01694, T551_01732, T551_01781, T551_01529, T551_01200, T551_01397, T551_01388, T551_01426, T551_01063, T551_01112, T551_01156, T551_01142, T551_00634, T551_00844, T551_00380, T551_00469, T551_00041, T551_00104, T551_00165, T551_00241
tRNA aminoacylation: T551_03500, T551_03315, T551_03354, T551_03137, T551_02799, T551_02818, T551_02912, T551_02927, T551_02936, T551_02737, T551_02511, T551_02555, T551_02547, T551_02297, T551_02365, T551_02106, T551_01894, T551_01694, T551_01732, T551_01781, T551_01529, T551_01200, T551_01397, T551_01388, T551_01426, T551_01063, T551_01112, T551_01156, T551_01142, T551_00634, T551_00844, T551_00380, T551_00469, T551_00041, T551_00104, T551_00165, T551_00241
tRNA aminoacylation for protein translation: T551_03500, T551_03315, T551_03354, T551_03137, T551_02799, T551_02818, T551_02927, T551_02936, T551_02737, T551_02511, T551_02297, T551_02106, T551_01894, T551_01694, T551_01732, T551_01529, T551_01200, T551_01397, T551_01388, T551_01426, T551_01063, T551_01156, T551_01142, T551_00634, T551_00844, T551_00380, T551_00469, T551_00041, T551_00104, T551_00165, T551_00241
tRNA aminoacylation for protein translation: T551_03500, T551_03315, T551_03354, T551_03137, T551_02799, T551_02927, T551_02936, T551_02737, T551_02511, T551_02106, T551_01894, T551_01694, T551_01732, T551_01529, T551_01200, T551_01397, T551_01388, T551_01426, T551_01063, T551_01156, T551_01142, T551_00380, T551_00469, T551_00041, T551_00165
tRNA Aminoacylation: T551_03500, T551_03315, T551_03354, T551_03137, T551_02936, T551_02737, T551_02511, T551_01894, T551_01694, T551_01732, T551_01529, T551_01200, T551_01397, T551_01426, T551_01156, T551_01142, T551_00380, T551_00469, T551_00041, T551_00165
Selenoamino acid metabolism, and Mitochondrial tRNA aminoacylation: T551_03500, T551_03315, T551_03137, T551_02511, T551_01894, T551_01732, T551_01529, T551_01397, T551_01426, T551_01142, T551_00380, T551_00469, T551_00041, T551_00165
Selenoamino acid metabolism: T551_03137, T551_01894, T551_01732, T551_01529, T551_00380, T551_00469, T551_00165
Mitochondrial tRNA aminoacylation: T551_03500, T551_03315, T551_01397, T551_01142, T551_00041
Mixed, incl. Response to amino acid, and Inhibition of TSC complex formation by PKB: T551_02969, T551_02221, T551_01652, T551_01421, T551_01000, T551_01035, T551_01082, T551_01120, T551_00659, T551_00705, T551_00410, T551_00024, T551_00120
Valine-tRNA ligase, and Tyrosine-tRNA ligase: T551_03354, T551_02936, T551_02737, T551_01694, T551_01200, T551_01156
Response to amino acid, and TORC1 complex: T551_02221, T551_01421, T551_01035, T551_01082, T551_01120, T551_00659, T551_00705, T551_00120
tRNA synthetases class II (D, K and N) , and Amidase: T551_02912, T551_02555, T551_02547, T551_02365, T551_01781, T551_01112
Legionellosis, and CTP metabolic process: GUF1, T551_01990, T551_01490, T551_00956, T551_00329
Mixed, incl. Mitochondrial tRNA wobble uridine modification, and tRNA-guanine transglycosylation: T551_03517, T551_03568, T551_03423, T551_03455, T551_02464, T551_02058, T551_02236, T551_01709, T551_01801, T551_00458, T551_00026
